# Pyrimidine metabolism - Kangiella profundi
KEGG pathway kpd00240
Organism: Kangiella profundi (Prokaryotes > Bacteria > other Gammaproteobacteria > Kangiella)
Derived from the reference map by orthology, which does not show that the pathway is active here.
Class: Metabolism > Nucleotide metabolism

Pyrimidine ribonucleotide biosynthesis, UMP => UDP/UTP,CDP/CTP (module M00052, complete in this genome):
Step 1: UMP <=> UDP. ATP + UMP <=> ADP + UDP (R00158, EC 2.7.4.22). Catalysed by uridylate kinase: CW740_08915.
Step 2: UDP <=> UTP. ATP + UDP <=> ADP + UTP (R00156, EC 2.7.4.6). Catalysed by nucleoside-diphosphate kinase: CW740_08590.
Step 3: UTP => CTP. ATP + UTP + Ammonia <=> ADP + Orthophosphate + CTP (R00571, EC 6.3.4.2). Catalysed by CTP synthase: pyrG (CW740_03895). Alternatively: ATP + UTP + L-Glutamine + H2O <=> ADP + Orthophosphate + CTP + L-Glutamate (R00573, EC 6.3.4.2). Catalysed by CTP synthase: pyrG.
Step 4: CTP <=> CDP. ATP + CDP <=> ADP + CTP (R00570, EC 2.7.4.6). Catalysed by nucleoside-diphosphate kinase: CW740_08590.

Deoxyribonucleotide biosynthesis, ADP/GDP/CDP/UDP => dATP/dGTP/dCTP/dUTP (module M00053, complete in this genome):
Step 1: ADP => dADP. dADP + Thioredoxin disulfide + H2O <=> Thioredoxin + ADP (R02017, EC 1.17.4.1). Catalysed by ribonucleoside-diphosphate reductase alpha chain: CW740_08160; ribonucleoside-diphosphate reductase beta chain: CW740_08165.
Step 2: dADP => dATP. ATP + dADP <=> ADP + dATP (R01137, EC 2.7.4.6). Catalysed by nucleoside-diphosphate kinase: CW740_08590.
Step 3: New starting compound: GDP => dGDP. dGDP + Thioredoxin disulfide + H2O <=> GDP + Thioredoxin (R02019, EC 1.17.4.1). Catalysed by ribonucleoside-diphosphate reductase alpha chain: CW740_08160; ribonucleoside-diphosphate reductase beta chain: CW740_08165.
Step 4: dGDP => dGTP. ATP + dGDP <=> ADP + dGTP (R01857, EC 2.7.4.6). Catalysed by nucleoside-diphosphate kinase: CW740_08590.
Step 5: New starting compound: CDP => dCDP. dCDP + Thioredoxin disulfide + H2O <=> Thioredoxin + CDP (R02024, EC 1.17.4.1). Catalysed by ribonucleoside-diphosphate reductase alpha chain: CW740_08160; ribonucleoside-diphosphate reductase beta chain: CW740_08165.
Step 6: dCDP <=> dCTP. ATP + dCDP <=> ADP + dCTP (R02326, EC 2.7.4.6). Catalysed by nucleoside-diphosphate kinase: CW740_08590.
Step 7: New starting compound: UDP => dUDP. dUDP + Thioredoxin disulfide + H2O <=> Thioredoxin + UDP (R02018, EC 1.17.4.1). Catalysed by ribonucleoside-diphosphate reductase alpha chain: CW740_08160; ribonucleoside-diphosphate reductase beta chain: CW740_08165.
Step 8: dUDP <=> dUTP. ATP + dUDP <=> ADP + dUTP (R02331, EC 2.7.4.6). Catalysed by nucleoside-diphosphate kinase: CW740_08590.

De novo pyrimidine biosynthesis, glutamine (+ PRPP) => UMP (module M00051, partly present):
Step 1: L-Glutamine => Carbamoyl phosphate. 2 ATP + L-Glutamine + HCO3- + H2O <=> 2 ADP + Orthophosphate + L-Glutamate + Carbamoyl phosphate (R00575, EC 6.3.5.5). Catalysed by carbamoyl-phosphate synthase large subunit: carB (CW740_11165); carbamoyl-phosphate synthase small subunit: CW740_11170.
Step 2: Carbamoyl phosphate => N-Carbamoyl-L-aspartate. Carbamoyl phosphate + L-Aspartate <=> Orthophosphate + N-Carbamoyl-L-aspartate (R01397, EC 2.1.3.2). Catalysed by aspartate carbamoyltransferase catalytic subunit: CW740_01695, CW740_09645.
Step 3: N-Carbamoyl-L-aspartate <=> (S)-Dihydroorotate. (S)-Dihydroorotate + H2O <=> N-Carbamoyl-L-aspartate (R01993, EC 3.5.2.3). Catalysed by dihydroorotase: CW740_08090.
Step 4: (S)-Dihydroorotate <=> Orotate. (S)-Dihydroorotate + Quinone <=> Orotate + Hydroquinone (R01868, EC 1.3.5.2). Catalysed by dihydroorotate dehydrogenase: CW740_03625.
Step 5: Orotate + 5-Phospho-alpha-D-ribose 1-diphosphate <=> Orotidine 5'-phosphate. Orotidine 5'-phosphate + Diphosphate <=> Orotate + 5-Phospho-alpha-D-ribose 1-diphosphate (R01870, EC 2.4.2.10). Catalysed by orotate phosphoribosyltransferase: CW740_10340.
Step 6: Orotidine 5'-phosphate => UMP. Orotidine 5'-phosphate <=> UMP + CO2 (R00965, EC 4.1.1.23). Catalysed by orotidine-5'-phosphate decarboxylase: CW740_04150.

Pyrimidine deoxyribonucleotide biosynthesis, UDP => dTTP (module M00938, partly present):
Step 1: UDP => dUDP. Reaction R02018 (CW740_08160, CW740_08165), as in step 7 of module M00053.
Step 2: dUDP <=> dUTP. Reaction R02331 (CW740_08590), as in step 8 of module M00053.
Step 3: dUTP => dUMP. Reaction R02100. No gene is listed for this step.
Step 4: dUMP => dTMP. dUMP + 5,10-Methylenetetrahydrofolate <=> Dihydrofolate + dTMP (R02101, EC 2.1.1.45). Catalysed by thymidylate synthase: CW740_11455.
Step 5: dTMP => dTDP. ATP + dTMP <=> ADP + dTDP (R02094, EC 2.7.4.9). Catalysed by dTMP kinase: CW740_05715.
Step 6: dTDP <=> dTTP. ATP + dTDP <=> ADP + dTTP (R02093, EC 2.7.4.6). Catalysed by nucleoside-diphosphate kinase: CW740_08590.

Further reactions:
3-Ureidopropionate => beta-Alanine. 3-Ureidopropionate + H2O <=> beta-Alanine + CO2 + Ammonia (R00905, EC 3.5.1.6). Catalysed by beta-ureidopropionase / N-carbamoyl-L-amino-acid hydrolase: CW740_09660.
(R)-3-Ureidoisobutyrate => (R)-3-Amino-2-methylpropanoate. (R)-3-Ureidoisobutyrate + H2O <=> (R)-3-Amino-2-methylpropanoate + CO2 + Ammonia (R04666, EC 3.5.1.6). Catalysed by beta-ureidopropionase / N-carbamoyl-L-amino-acid hydrolase: CW740_09660.
3-Oxopropanoate => 3-Hydroxypropanoate. 3-Hydroxypropanoate + NADP+ <=> 3-Oxopropanoate + NADPH + H+ (R09289, EC 1.1.1.-). Catalysed by 3-hydroxypropanoate dehydrogenase: CW740_09710; 3-hydroxy acid dehydrogenase / malonic semialdehyde reductase: CW740_11320.
UMP => Uridine. UMP + H2O <=> Uridine + Orthophosphate (R00963, EC 3.1.3.5). Catalysed by 5'-nucleotidase: CW740_07660; 5'/3'-nucleotidase: CW740_03965.
UMP => Uracil. UMP + H2O <=> Uracil + D-Ribose 5-phosphate (R12955, EC 3.2.2.10). Catalysed by pyrimidine/purine-5'-nucleotide nucleosidase: CW740_05120.
dUMP => dUDP. ATP + dUMP <=> ADP + dUDP (R02098, EC 2.7.4.9). Catalysed by dTMP kinase: CW740_05715.
dUMP => Deoxyuridine. dUMP + H2O <=> Deoxyuridine + Orthophosphate (R02102, EC 3.1.3.5). Catalysed by 5'-nucleotidase: CW740_07660; 5'/3'-nucleotidase: CW740_03965.
Deoxyuridine <=> Uracil. Deoxyuridine + Orthophosphate <=> Uracil + 2-Deoxy-D-ribose 1-phosphate (R02484, EC 2.4.2.4). Catalysed by thymidine phosphorylase: CW740_06060, CW740_06330.
dTMP => Thymidine. dTMP + H2O <=> Thymidine + Orthophosphate (R01569, EC 3.1.3.5). Catalysed by 5'-nucleotidase: CW740_07660; 5'/3'-nucleotidase: CW740_03965.
dTMP => Thymine. dTMP + H2O <=> Thymine + 2-Deoxy-D-ribose 1-phosphate (R12956, EC 3.2.2.10). Catalysed by pyrimidine/purine-5'-nucleotide nucleosidase: CW740_05120.
Thymidine <=> Thymine + 2-Deoxy-D-ribose 1-phosphate. Thymidine + Orthophosphate <=> Thymine + 2-Deoxy-D-ribose 1-phosphate (R01570, EC 2.4.2.4). Catalysed by thymidine phosphorylase: CW740_06060, CW740_06330.
dTTP => dTMP. dTTP + H2O <=> dTMP + Diphosphate (R11323, EC 3.6.1.9, 3.6.1.-). Catalysed by nucleoside triphosphate diphosphatase: CW740_03875; nucleoside triphosphate pyrophosphatase: CW740_02875.
UTP => UMP. UTP + H2O <=> UMP + Diphosphate (R00662, EC 3.6.1.9, 3.6.1.-). Catalysed by nucleoside triphosphate diphosphatase: CW740_03875; nucleoside triphosphate pyrophosphatase: CW740_02875.
UTP => dUTP. UTP + Formate <=> dUTP + CO2 + H2O (R11635, EC 1.1.98.6). Catalysed by ribonucleoside-triphosphate reductase (formate): CW740_05815.
CTP => CMP. CTP + H2O <=> CMP + Diphosphate (R00515, EC 3.6.1.9, 3.6.1.-). Catalysed by nucleoside triphosphate diphosphatase: CW740_03875; nucleoside triphosphate pyrophosphatase: CW740_02875.
CMP => Cytosine. CMP + H2O <=> Cytosine + D-Ribose 5-phosphate (R00510, EC 3.2.2.10). Catalysed by pyrimidine/purine-5'-nucleotide nucleosidase: CW740_05120.
CMP => Cytidine. CMP + H2O <=> Cytidine + Orthophosphate (R00511, EC 3.1.3.5). Catalysed by 5'-nucleotidase: CW740_07660; 5'/3'-nucleotidase: CW740_03965.
CMP <=> CDP. ATP + CMP <=> ADP + CDP (R00512, EC 2.7.4.25). Catalysed by CMP/dCMP kinase: CW740_04125.
dCMP => Deoxycytidine. dCMP + H2O <=> Deoxycytidine + Orthophosphate (R01664, EC 3.1.3.5). Catalysed by 5'-nucleotidase: CW740_07660; 5'/3'-nucleotidase: CW740_03965.
dCMP <=> dCDP. ATP + dCMP <=> ADP + dCDP (R01665, EC 2.7.4.25). Catalysed by CMP/dCMP kinase: CW740_04125.
2'-Deoxy-5-hydroxymethylcytidine-5'-diphosphate => 2'-Deoxy-5-hydroxymethylcytidine-5'-triphosphate. 2'-Deoxy-5-hydroxymethylcytidine-5'-diphosphate + ATP <=> 2'-Deoxy-5-hydroxymethylcytidine-5'-triphosphate + ADP (R00139, EC 2.7.4.6). Catalysed by nucleoside-diphosphate kinase: CW740_08590.
dCTP => dUTP. dCTP + H2O <=> dUTP + Ammonia (R02325, EC 3.5.4.13). Catalysed by dCTP deaminase: CW740_04405.
CTP => dCTP. CTP + Formate <=> dCTP + CO2 + H2O (R11636, EC 1.1.98.6). Catalysed by ribonucleoside-triphosphate reductase (formate): CW740_05815.
3'-UMP => Uridine. 3'-UMP + H2O <=> Uridine + Orthophosphate (R01877, EC 3.1.3.6). Catalysed by 5'/3'-nucleotidase: CW740_03965.
3'-CMP => Cytidine. 3'-CMP + H2O <=> Cytidine + Orthophosphate (R02370, EC 3.1.3.6). Catalysed by 5'/3'-nucleotidase: CW740_03965.

Modules complete in this genome:
Pyrimidine ribonucleotide biosynthesis, UMP => UDP/UTP,CDP/CTP (M00052)
Deoxyribonucleotide biosynthesis, ADP/GDP/CDP/UDP => dATP/dGTP/dCTP/dUTP (M00053)
